Organism: Bergeriella denitrificans. Proteins placed by automatic annotation (unreviewed entries).

Sub-pathway: IMP from 5-formamido-1-(5-phospho-D-ribosyl)imidazole-4-carboxamide
Step 1 of 1: IMP cyclohydrolase (EC 3.5.4.10); phosphoribosylaminoimidazolecarboxamide formyltransferase (EC 2.1.2.3). Genes: purH (NCTC10295_01555, A0A378UJW2)
  IMP + H2O = 5-formamido-1-(5-phospho-D-ribosyl)imidazole-4-carboxamide [RHEA:18445]
  (6R)-10-formyltetrahydrofolate + 5-amino-1-(5-phospho-beta-D-ribosyl)imidazole-4-carboxamide = 5-formamido-1-(5-phospho-D-ribosyl)imidazole-4-carboxamide + (6S)-5,6,7,8-tetrahydrofolate [RHEA:22192]

Sub-pathway: N(1)-(5-phospho-D-ribosyl)glycinamide from 5-phospho-alpha-D-ribose 1-diphosphate
Step 1 of 2: amidophosphoribosyltransferase (EC 2.4.2.14). Genes: purF (NCTC10295_00598, A0A378UEL7)
  5-phospho-beta-D-ribosylamine + L-glutamate + diphosphate = 5-phospho-alpha-D-ribose 1-diphosphate + L-glutamine + H2O [RHEA:14905]
Step 2 of 2: phosphoribosylamine--glycine ligase (EC 6.3.4.13). Genes: purD (NCTC10295_01987, A0A378UKK7)
  5-phospho-beta-D-ribosylamine + glycine + ATP = N(1)-(5-phospho-beta-D-ribosyl)glycinamide + ADP + phosphate + H(+) [RHEA:17453]

Sub-pathway: N(2)-formyl-N(1)-(5-phospho-D-ribosyl)glycinamide from N(1)-(5-phospho-D-ribosyl)glycinamide (10-formyl THF route)
Step 1 of 1: phosphoribosylglycinamide formyltransferase 1 (EC 2.1.2.2). Genes: purN (NCTC10295_00477, A0A378UED1)
  N(1)-(5-phospho-beta-D-ribosyl)glycinamide + (6R)-10-formyltetrahydrofolate = N(2)-formyl-N(1)-(5-phospho-beta-D-ribosyl)glycinamide + (6S)-5,6,7,8-tetrahydrofolate + H(+) [RHEA:15053]

Sub-pathway: 5-amino-1-(5-phospho-D-ribosyl)imidazole from N(2)-formyl-N(1)-(5-phospho-D-ribosyl)glycinamide
Step 1 of 2: phosphoribosylformylglycinamidine synthase (EC 6.3.5.3). Genes: purL (NCTC10295_00816, A0A378UFX3)
  N(2)-formyl-N(1)-(5-phospho-beta-D-ribosyl)glycinamide + L-glutamine + ATP + H2O = 2-formamido-N(1)-(5-O-phospho-beta-D-ribosyl)acetamidine + L-glutamate + ADP + phosphate + H(+) [RHEA:17129]
Step 2 of 2: phosphoribosylformylglycinamidine cyclo-ligase (EC 6.3.3.1). Genes: purM (NCTC10295_00986, A0A378UFZ0)
  2-formamido-N(1)-(5-O-phospho-beta-D-ribosyl)acetamidine + ATP = 5-amino-1-(5-phospho-beta-D-ribosyl)imidazole + ADP + phosphate + H(+) [RHEA:23032]

Sub-pathway: 5-amino-1-(5-phospho-D-ribosyl)imidazole-4-carboxylate from 5-amino-1-(5-phospho-D-ribosyl)imidazole (N5-CAIR route)
Step 1 of 2: 5-(carboxyamino)imidazole ribonucleotide synthase (EC 6.3.4.18). Genes: purK (NCTC10295_01190, A0A378UGH9)
  5-amino-1-(5-phospho-beta-D-ribosyl)imidazole + hydrogencarbonate + ATP = 5-carboxyamino-1-(5-phospho-D-ribosyl)imidazole + ADP + phosphate + 2 H(+) [RHEA:19317]
Step 2 of 2: 5-(carboxyamino)imidazole ribonucleotide mutase (EC 5.4.99.18). Genes: purE (NCTC10295_01243, A0A378UIA9)
  5-carboxyamino-1-(5-phospho-D-ribosyl)imidazole + H(+) = 5-amino-1-(5-phospho-D-ribosyl)imidazole-4-carboxylate [RHEA:13193]

Sub-pathway: 5-amino-1-(5-phospho-D-ribosyl)imidazole-4-carboxamide from 5-amino-1-(5-phospho-D-ribosyl)imidazole-4-carboxylate
Step 1 of 2: phosphoribosylaminoimidazolesuccinocarboxamide synthase (EC 6.3.2.6). Genes: purC (NCTC10295_01167, A0A378UI29)
  5-amino-1-(5-phospho-D-ribosyl)imidazole-4-carboxylate + L-aspartate + ATP = (2S)-2-[5-amino-1-(5-phospho-beta-D-ribosyl)imidazole-4-carboxamido]succinate + ADP + phosphate + 2 H(+) [RHEA:22628]
Step 2 of 2: adenylosuccinate lyase (EC 4.3.2.2). Genes: purB (NCTC10295_01914, A0A378UKW0)
  N(6)-(1,2-dicarboxyethyl)-AMP = fumarate + AMP [RHEA:16853]
  (2S)-2-[5-amino-1-(5-phospho-beta-D-ribosyl)imidazole-4-carboxamido]succinate = 5-amino-1-(5-phospho-beta-D-ribosyl)imidazole-4-carboxamide + fumarate [RHEA:23920]

Pathway: IMP biosynthesis via de novo pathway (purine metabolism) in Bergeriella denitrificans.
